RNA biosynthesis > DNA-dependent RNA polymerase (Pol) complexes > Pol III catalytic components > subunit 2
Triticum turgidum, MapMan bin assignment (PLAZA 5.0)

Identifier: 15.1.3.2
Parent bin: RNA biosynthesis > DNA-dependent RNA polymerase (Pol) complexes > Pol III catalytic components

Genes assigned to this bin (4):
TRITD6Bv1G066560, TRITD4Bv1G191410, TRITD6Av1G055370, TRITD5Av1G243060
